Protein lipoylation via endogenous pathway in Cyclobacterium lianum

Class: Protein modification. Proteins placed by automatic annotation (unreviewed entries).

Sub-pathway: protein N(6)-(lipoyl)lysine from octanoyl-[acyl-carrier-protein]
Step 1 of 2: lipoyl(octanoyl) transferase (EC 2.3.1.181). Genes: lipB (SAMN04488057_102446, A0A1M7KGJ5)
  octanoyl-[ACP] + L-lysyl-[protein] = N(6)-octanoyl-L-lysyl-[protein] + holo-[ACP] + H(+) [RHEA:17665]
Step 2 of 2: lipoyl synthase (EC 2.8.1.8). Genes: lipA (SAMN04488057_102277, A0A1M7K3R4)
  [[Fe-S] cluster scaffold protein carrying a second [4Fe-4S](2+) cluster] + N(6)-octanoyl-L-lysyl-[protein] + 2 oxidized [2Fe-2S]-[ferredoxin] + 2 S-adenosyl-L-methionine + 4 H(+) = [[Fe-S] cluster scaffold protein] + N(6)-[(R)-dihydrolipoyl]-L-lysyl-[protein] + 4 Fe(3+) + 2 hydrogen sulfide + 2 5'-deoxyadenosine + 2 L-methionine + 2 reduced [2Fe-2S]-[ferredoxin] [RHEA:16585]
